Organism: Sphingomonas lacunae. Proteins placed by automatic annotation (unreviewed entries).

Sub-pathway: succinyl-CoA from propanoyl-CoA
Step 1 of 3: propionyl-CoA carboxylase (EC 6.4.1.3). Genes: GV829_12145 (A0A6M4AWH1)
  propanoyl-CoA + hydrogencarbonate + ATP = (S)-methylmalonyl-CoA + ADP + phosphate + H(+) [RHEA:23720]

Pathway: propanoyl-CoA degradation (metabolic intermediate metabolism) in Sphingomonas lacunae.
